A KEGG organism pathway
Organism: Rickettsia montanensis (Prokaryotes > Bacteria > Alphaproteobacteria > Rickettsia)
The steps and any description are KEGG's general ones. This genome's genes are matched to them by orthology.

## Reactions
* Ubiquinone + NADH + H+ => Ubiquinol + NAD+. Ubiquinone + NADH + H+ + 4 H+ <=> Ubiquinol + NAD+ + 4 H+ (R11945, EC 7.1.1.2). Catalysed by NADH-quinone oxidoreductase subunit A: MCI_06645; NADH-quinone oxidoreductase subunit B: MCI_06640; NADH-quinone oxidoreductase subunit C: MCI_06635.

Name of this pathway: Oxidative phosphorylation - Rickettsia montanensis
KEGG pathway rmo00190
Class: Metabolism > Energy metabolism

## Modules complete in this genome
* NADH:quinone oxidoreductase, prokaryotes (M00144)
* Succinate dehydrogenase, prokaryotes (M00149)
* Cytochrome bc1 complex respiratory unit (M00151)
* Cytochrome c oxidase, prokaryotes (M00155)
* F-type ATPase, prokaryotes and chloroplasts (M00157)
